Organism: Secale cereale
Source: MapMan bin assignment (PLAZA 5.0)

Genes assigned to this bin (1):
- GWHGASIY007632

MapMan bin: External stimuli response > drought > stomatal closure signalling > histone methylase (CAU1/PRMT5)
Identifier: 26.5.1.1
Parent bin: External stimuli response > drought > stomatal closure signalling
